A KEGG organism pathway
Organism: Tessaracoccus lacteus (Prokaryotes > Bacteria > Actinomycetota > Tessaracoccus)
The steps and any description are KEGG's general ones. This genome's genes are matched to them by orthology.
Only part of this genome's gene assignments is listed here.

[Reactions]
* 3-Hydroxykynurenamine => 4,8-Dihydroxyquinoline. 3-Hydroxykynurenamine + Oxygen <=> 4,8-Dihydroxyquinoline + Ammonia + Hydrogen peroxide (R04907, EC 1.4.3.4). Catalysed by monoamine oxidase: QH948_02385.
* 2-Oxoadipate => Glutaryl-CoA. 2-Oxoadipate + CoA + NAD+ <=> Glutaryl-CoA + CO2 + NADH + H+ (R01933, EC 1.2.1.-). Catalysed by dihydrolipoyl dehydrogenase: lpdA (QH948_06695), lpdA (QH948_11880).
* 5-Hydroxykynurenamine => 4,6-Dihydroxyquinoline. 5-Hydroxykynurenamine + H2O + Oxygen <=> 4,6-Dihydroxyquinoline + Ammonia + Hydrogen peroxide + H2O (R04908, EC 1.4.3.4). Catalysed by monoamine oxidase: QH948_02385.
* Serotonin => 5-Hydroxyindoleacetaldehyde. Serotonin + H2O + Oxygen <=> 5-Hydroxyindoleacetaldehyde + Ammonia + Hydrogen peroxide (R02908, EC 1.4.3.4). Catalysed by monoamine oxidase: QH948_02385.
* Tryptamine => Indole-3-acetaldehyde. Tryptamine + H2O + Oxygen <=> Indole-3-acetaldehyde + Ammonia + Hydrogen peroxide (R02173, EC 1.4.3.4). Catalysed by monoamine oxidase: QH948_02385.

Name of this pathway: Tryptophan metabolism - Tessaracoccus lacteus
KEGG pathway tls00380
Class: Metabolism > Amino acid metabolism
